Vesicle trafficking > post-Golgi trafficking > vesicle tethering > GARP/EARP complexes > component VPS53/HIT1
Avicennia marina, MapMan bin assignment (PLAZA 5.0)

Identifier: 22.3.4.8.3
Parent bin: Vesicle trafficking > post-Golgi trafficking > vesicle tethering > GARP/EARP complexes

Genes assigned to this bin (2):
- MSTRG.27454
- MSTRG.9187
